Protoporphyrin-IX biosynthesis in Lutibacter oceani

Class: Porphyrin-containing compound metabolism. Proteins placed by automatic annotation (unreviewed entries).

Sub-pathway: 5-aminolevulinate from L-glutamyl-tRNA(Glu)
Step 1 of 2: glutamyl-tRNA reductase (EC 1.2.1.70). Genes: hemA (BX611_1851, A0A3D9RXI0)
  (S)-4-amino-5-oxopentanoate + tRNA(Glu) + NADP(+) = L-glutamyl-tRNA(Glu) + NADPH + H(+) [RHEA:12344]
Step 2 of 2: glutamate-1-semialdehyde 2,1-aminomutase (EC 5.4.3.8). Genes: hemL (BX611_1848, A0A3D9RWX4)
  (S)-4-amino-5-oxopentanoate = 5-aminolevulinate [RHEA:14265]

Sub-pathway: coproporphyrinogen-III from 5-aminolevulinate
Step 1 of 4: porphobilinogen synthase (EC 4.2.1.24). Genes: BX611_1849 (A0A3D9S0S9)
  2 5-aminolevulinate = porphobilinogen + 2 H2O + H(+) [RHEA:24064]
Step 4 of 4: uroporphyrinogen decarboxylase (EC 4.1.1.37). Genes: hemE (BX611_1847, A0A3D9RQV7)
  uroporphyrinogen III + 4 H(+) = coproporphyrinogen III + 4 CO2 [RHEA:19865]

Sub-pathway: protoporphyrinogen-IX from coproporphyrinogen-III (AdoMet route)
Step 1 of 1: coproporphyrinogen dehydrogenase (EC 1.3.98.3). Genes: BX611_1846 (A0A3D9RQU6)
  coproporphyrinogen III + 2 S-adenosyl-L-methionine = protoporphyrinogen IX + 2 5'-deoxyadenosine + 2 L-methionine + 2 CO2 [RHEA:15425]

Sub-pathway: protoporphyrin-IX from protoporphyrinogen-IX
Step 1 of 1: protoporphyrinogen IX dehydrogenase (quinone) (EC 1.3.5.3). Genes: hemG (BX611_0948, A0A3D9S1D1)
  protoporphyrinogen IX + 3 a menaquinone = protoporphyrin IX + 3 a menaquinol [RHEA:27409]
  protoporphyrinogen IX + 3 a quinone = protoporphyrin IX + 3 a quinol [RHEA:65032]
  protoporphyrinogen IX + 3 a ubiquinone = protoporphyrin IX + 3 a ubiquinol [RHEA:63936]
Step 1 of 1. Genes: BX611_1854 (A0A3D9RR76)
  protoporphyrinogen IX + 3 A = protoporphyrin IX + 3 AH2 [RHEA:62000]
